Organism: Homo sapiens

Components:
CSH2 (Chorionic somatomammotropin hormone 2, UniProt P0DML3)
CSHL1 (Chorionic somatomammotropin hormone-like 1, UniProt Q14406)

hu.MAP: huMAP3_02622.1
Evidence: machine learning method evidence used in automatic assertion (ECO:0008004)

Complex: Predicted complex CSH2-CSHL1
Complex Portal accession: CPX-19805